One subsystem of EMBL GEMs Thiomicrorhabdus chilensis DSM 12352, a genome-scale metabolic model of Thiomicrorhabdus chilensis DSM 12352: 69 reactions and 48 genes.
The model file names no subsystems; reactions are grouped by the subsystem or pathway that their identifiers have in BiGG, VMH, KEGG or MetaCyc, so a group may be only a fragment of its pathway.

reaction | equation | compartment | EC | gene rule | PMID
Adenylate kinase | AMP + ATP <=> 2 ADP | cytosol | 2.7.4.3 | WP_028485670.1 | -
Adentylate kinase (GTP) | AMP + GTP <=> ADP + GDP | cytosol | 2.7.4.4 | WP_028485670.1 | -
Adenine phosphoribosyltransferase | Adenine + 5-Phospho-alpha-D-ribose 1-diphosphate => AMP + Diphosphate | cytosol | 2.4.2.8 | WP_028487463.1 | -
Ap4A synthetase | 2 ATP + H+ => P1,P4-Bis(5'-adenosyl) tetraphosphate + Diphosphate | cytosol | 2.7.7 | WP_028486378.1 | -
Ap4A hydrolase | P1,P4-Bis(5'-adenosyl) tetraphosphate + H2O => 2 ADP + 2 H+ | cytosol | 3.6.1.41 | WP_028486125.1 | -
ATP amine hydrolysis (spontaneous) | ATP + H+ + H2O => ITP + Ammonium | cytosol | 3.5.4.18 | none (spontaneous) | -
Adentylate kinase (ITP) | AMP + ITP <=> ADP + IDP | cytosol | - | WP_028485670.1 | -
Nucleoside-triphosphatase (ITP) | H2O + ITP => H+ + IDP + Phosphate | cytosol | 3.6.1.5 | WP_028486986.1 | -
Nucleoside triphosphate pyrophosphorylase (itp) | H2O + ITP => H+ + IMP + Diphosphate | cytosol | 3.6.1.8 | WP_028485675.1 | -
5'-nucleotidase (IMP) | H2O + IMP => Inosine + Phosphate | cytosol | 3.1.3.5 | WP_028486574.1 | -
Insosine kinase | ATP + Inosine => ADP + H+ + IMP | cytosol | 2.7.1.73 | - | -
Cytosine deaminase | Cytosine + H+ + H2O => Ammonium + Uracil | cytosol | 3.5.4.1 | WP_028486160.1 or WP_028486868.1 | -
Deoxyuridine phosphorylase | Deoxyuridine + Phosphate <=> 2-Deoxy-D-ribose 1-phosphate + Uracil | cytosol | 2.4.2.4 | WP_028485824.1 | -
Purine-nucleoside phosphorylase (Deoxyinosine) | Deoxyinosine + Phosphate <=> 2-Deoxy-D-ribose 1-phosphate + Hypoxanthine | cytosol | 2.4.2.4 | - | -
Thymidine phosphorylase | Phosphate + Thymidine <=> 2-Deoxy-D-ribose 1-phosphate + Thymine | cytosol | 2.4.2.4 | WP_028485824.1 | -
Hypoxanthine phosphoribosyltransferase (Hypoxanthine) | Hypoxanthine + 5-Phospho-alpha-D-ribose 1-diphosphate => IMP + Diphosphate | cytosol | 2.4.2.8 | - | -
Uracil phosphoribosyltransferase | 5-Phospho-alpha-D-ribose 1-diphosphate + Uracil => Diphosphate + UMP | cytosol | 2.4.2.9 | WP_028485872.1 or WP_028486322.1 | -
5'-nucleotidase (UMP) | H2O + UMP => Phosphate + Uridine | cytosol | 3.1.3.5 | WP_028485785.1 or WP_028486574.1 | -
UMP kinase | ATP + UMP <=> ADP + UDP | cytosol | 2.7.4.4 | WP_028486550.1 or WP_028486632.1 | -
Cytidylate kinase (CMP) | ATP + CMP <=> ADP + CDP | cytosol | 2.7.4.25 | WP_028486632.1 | -
Nucleoside-diphosphate kinase (ATP:CDP) | ATP + CDP <=> ADP + CTP | cytosol | 2.7.4.6 | WP_028485670.1 or WP_028486998.1 | -
Nucleoside-triphosphatase (CTP) | CTP + H2O => CDP + H+ + Phosphate | cytosol | 3.6.1.5 | WP_028486986.1 | -
Ribonucleoside-diphosphate reductase (CDP) | CDP + Reduced thioredoxin => DCDP + H2O + Oxidized thioredoxin | cytosol | 1.17.4.1 | WP_028485501.1 or WP_038150309.1 or (WP_028485912.1 and WP_028485921.1) or (WP_028485501.1 and WP_028485912.1 and WP_028485921.1) or (WP_028485912.1 and WP_028485921.1 and WP_038150309.1) | -
Cytidylate kinase (dCMP) | ATP + DCMP <=> ADP + DCDP | cytosol | 2.7.4.25 | WP_028486632.1 | -
Nucleoside-diphosphate kinase (ATP:dCDP) | ATP + DCDP <=> ADP + DCTP | cytosol | 2.7.4.6 | WP_028485670.1 or WP_028486998.1 | -
DCTP deaminase | DCTP + H+ + H2O => DUTP + Ammonium | cytosol | 3.5.4.13 | WP_028486310.1 | -
DUTP diphosphatase | DUTP + H2O => DUMP + H+ + Diphosphate | cytosol | 3.6.1.23 | WP_028485790.1 | -
5'-nucleotidase (dUMP) | DUMP + H2O => Deoxyuridine + Phosphate | cytosol | 3.1.3.89 | WP_028485785.1 or WP_028486574.1 | -
Deoxyuridine kinase (ATP:Deoxyuridine) | ATP + Deoxyuridine => ADP + DUMP + H+ | cytosol | 2.7.1.21 | - | -
Thymidylate synthase | DUMP + 5,10-Methylenetetrahydrofolate => 7,8-Dihydrofolate + DTMP | cytosol | 2.1.1.45 | WP_028487045.1 | -
DTMP kinase | ATP + DTMP <=> ADP + DTDP | cytosol | 2.7.4.9 | WP_028486845.1 | -
Nucleoside-diphosphate kinase (ATP:dTDP) | ATP + DTDP <=> ADP + DTTP | cytosol | 2.7.4.6 | WP_028485670.1 or WP_028486998.1 | -
5'-nucleotidase (dTMP) | DTMP + H2O => Phosphate + Thymidine | cytosol | 3.1.3.89 | WP_028485785.1 or WP_028486574.1 | -
Uridylate kinase (dUMP) | ATP + DUMP <=> ADP + DUDP | cytosol | 2.7.4.9 | WP_028486550.1 or WP_028486845.1 | -
Nucleoside-diphosphate kinase (ATP:dUDP) | ATP + DUDP <=> ADP + DUTP | cytosol | 2.7.4.6 | WP_028485670.1 or WP_028486998.1 | -
Ribonucleoside-triphosphate reductase (CTP) (flavodoxin) | CTP + Flavodoxin (reduced) - obsolete => DCTP + H2O + Flavodoxin (oxidized) - obsolete | cytosol | - | - | -
Deoxyadenylate kinase | ATP + DAMP <=> ADP + DADP | cytosol | 2.7.4.3 | WP_028485670.1 or WP_096777363.1 | -
Nucleoside-diphosphate kinase (ATP:dADP) | ATP + DADP <=> ADP + DATP | cytosol | 2.7.4.6 | WP_028485670.1 or WP_028486998.1 | -
DATP amine hydrolysis (spontaneous) | DATP + H+ + H2O => DITP + Ammonium | cytosol | - | none (spontaneous) | -
Nucleoside triphosphate pyrophosphorylase (ditp) | DITP + H2O => DIMP + H+ + Diphosphate | cytosol | 3.6.1.66 | WP_028485675.1 | -
5'-nucleotidase (dIMP) | DIMP + H2O => Deoxyinosine + Phosphate | cytosol | - | WP_028486574.1 | -
Diguanylate cyclase | 2 GTP => 2 Diphosphate + Cyclic diguanosine monophosphate | cytosol | - | WP_028486687.1 or WP_028486714.1 or WP_028486814.1 or WP_028487354.1 or WP_028487462.1 or WP_051347084.1 or WP_051347092.1 or WP_051347095.1 or WP_051347096.1 or WP_051347117.1 or WP_051347197.1 or WP_051347277.1 or WP_051347285.1 or WP_084205681.1 or WP_084205725.1 or WP_084205749.1 | -
GTP amine hydrolysis (spontaneous) | GTP + H+ + H2O => Ammonium + XTP | cytosol | - | none (spontaneous) | -
Nucleoside triphosphate pyrophosphorylase (xtp) | H2O + XTP => H+ + Diphosphate + Xanthosine 5'-phosphate | cytosol | 3.6.1.66 | WP_028485675.1 | -
5'-nucleotidase (XMP) | H2O + Xanthosine 5'-phosphate => Phosphate + Xanthosine | cytosol | 3.1.3.5 | WP_028485785.1 or WP_028486574.1 | -
Guanine phosphoribosyltransferase | Guanine + 5-Phospho-alpha-D-ribose 1-diphosphate => GMP + Diphosphate | cytosol | 2.4.2.8 | WP_028487463.1 | -
Guanylate kinase (GMP:ATP) | ATP + GMP <=> ADP + GDP | cytosol | 2.7.4.8 | WP_028485653.1 | -
5'-nucleotidase (GMP) | GMP + H2O => Guanosine + Phosphate | cytosol | 3.1.3.5 | WP_028485785.1 or WP_028486574.1 | -
Linear diguanylate phosphodiesterase | H2O + 5-Phosphoguanylyl(3->5)guanosine => 2 GMP + H+ | cytosol | - | - | -
Nucleoside-diphosphate kinase (ATP:GDP) | ATP + GDP <=> ADP + GTP | cytosol | 2.7.4.6 | WP_028485670.1 or WP_028486998.1 | -
Nucleoside-diphosphate kinase (ATP:UDP) | ATP + UDP <=> ADP + UTP | cytosol | 2.7.4.6 | WP_028485670.1 or WP_028486998.1 | -
Nicotinate-nucleotide adenylyltransferase | ATP + H+ + Nicotinate D-ribonucleotide <=> Deamino-NAD+ + Diphosphate | cytosol | 2.7.7.18 | WP_028487192.1 | -
5'-nucleotidase (dCMP) | DCMP + H2O => Deoxycytidine + Phosphate | cytosol | 3.1.3.89 | WP_028485785.1 or WP_028486574.1 | -
5'-nucleotidase (CMP) | CMP + H2O => Cytidine + Phosphate | cytosol | 3.1.3.91 | WP_028485785.1 or WP_028486574.1 | -
5'-nucleotidase (dAMP) | DAMP + H2O => Deoxyadenosine + Phosphate | cytosol | 3.1.3.89 | WP_028485785.1 or WP_028486574.1 | -
5'-nucleotidase (AMP) | AMP + H2O => Adenosine + Phosphate | cytosol | 3.1.3.5 | WP_028485785.1 or WP_028486574.1 | -
Adenosine kinase | Adenosine + ATP => ADP + AMP + H+ | cytosol | 2.7.1.74 | WP_028485670.1 | -
Nucleoside-triphosphatase (GTP) | GTP + H2O => GDP + H+ + Phosphate | cytosol | 3.6.5.6 | WP_028486986.1 | -
Nucleoside triphosphate pyrophosphorylase (gtp) | GTP + H2O => GMP + H+ + Diphosphate | cytosol | 3.6.1.8 | WP_084205747.1 | -
Nucleoside triphosphate tripolyhydrolase | GTP + H2O => Guanosine + Inorganic triphosphate | cytosol | - | WP_028486340.1 | -
3',5'-cyclic-nucleotide phosphodiesterase | CAMP + H2O => AMP + H+ | cytosol | 3.1.4.53 | WP_028487024.1 or WP_028487347.1 or WP_051347263.1 | -
Ribonucleoside-diphosphate reductase (ADP) | ADP + Reduced thioredoxin => DADP + H2O + Oxidized thioredoxin | cytosol | 1.17.4.1 | WP_028485501.1 or WP_038150309.1 or (WP_028485912.1 and WP_028485921.1) or (WP_028485501.1 and WP_028485912.1 and WP_028485921.1) or (WP_028485912.1 and WP_028485921.1 and WP_038150309.1) | -
Ribonucleoside-diphosphate reductase (GDP) | GDP + Reduced thioredoxin => DGDP + H2O + Oxidized thioredoxin | cytosol | 1.17.4.1 | WP_028485501.1 or WP_038150309.1 or (WP_028485912.1 and WP_028485921.1) or (WP_028485501.1 and WP_028485912.1 and WP_028485921.1) or (WP_028485912.1 and WP_028485921.1 and WP_038150309.1) | -
Deoxyguanylate kinase (dGMP:ATP) | ATP + DGMP <=> ADP + DGDP | cytosol | 2.7.4.8 | WP_028485653.1 | -
Nucleoside-diphosphate kinase (ATP:dGDP) | ATP + DGDP <=> ADP + DGTP | cytosol | 2.7.4.6 | WP_028485670.1 or WP_028486998.1 | -
Nucleoside triphosphate pyrophosphorylase (dgtp) | DGTP + H2O => DGMP + H+ + Diphosphate | cytosol | 3.6.1.19 | WP_084205747.1 | -
5'-nucleotidase (dGMP) | DGMP + H2O => Deoxyguanosine + Phosphate | cytosol | 3.1.3.89 | WP_028485785.1 or WP_028486574.1 | -
Nucleoside triphosphate tripolyhydrolase | DGTP + H2O => Deoxyguanosine + Inorganic triphosphate | cytosol | 3.1.5.1 | WP_028486340.1 | -
Ribonucleoside-diphosphate reductase (UDP) | Reduced thioredoxin + UDP => DUDP + H2O + Oxidized thioredoxin | cytosol | 1.17.4.1 | WP_028485501.1 or WP_038150309.1 or (WP_028485912.1 and WP_028485921.1) or (WP_028485501.1 and WP_028485912.1 and WP_028485921.1) or (WP_028485912.1 and WP_028485921.1 and WP_038150309.1) | -

Subsystem: Nucleotide Salvage Pathway